Pathway: Naphthalene degradation - Providencia vermicola
KEGG pathway pvc00626
Organism: Providencia vermicola (Prokaryotes > Bacteria > Enterobacteria > Providencia)
Derived from the reference map by orthology, which does not show that the pathway is active here.
Class: Metabolism > Xenobiotics biodegradation and metabolism

Reactions
  1-Hydroxymethylnaphthalene => 1-Naphthaldehyde. 1-Hydroxymethylnaphthalene + NAD+ <=> 1-Naphthaldehyde + NADH + H+ (R06917, EC 1.1.1.1). Catalysed by S-(hydroxymethyl)glutathione dehydrogenase / alcohol dehydrogenase: G3341_10550, G3341_20310; acetaldehyde dehydrogenase / alcohol dehydrogenase: adhE (G3341_09840).
  (2-Naphthyl)methanol => 2-Naphthaldehyde. (2-Naphthyl)methanol + NAD+ <=> 2-Naphthaldehyde + NADH + H+ (R06927, EC 1.1.1.1). Catalysed by S-(hydroxymethyl)glutathione dehydrogenase / alcohol dehydrogenase: G3341_10550, G3341_20310; acetaldehyde dehydrogenase / alcohol dehydrogenase: adhE.
